Riboflavin/FAD biosynthesis in Thiomonas intermedia ATCC 15466

Genome GCF_002028405.1 (Betaproteobacteria); 7 of 12 orthologous groups present.

- ribA, GTP cyclohydrolase II (COG0807; EC 3.5.4.25): BVH73_RS11185 (WP_079420552.1, 377 aa)
- RibD1, Diaminohydroxyphosphoribosylaminopyrimidine deaminase (COG0117; EC 3.5.4.26): BVH73_RS11205 (WP_079418699.1, 393 aa)
- RibD2, 5-amino-6-(5-phosphoribosylamino)uracil reductase (COG1985; EC 1.1.1.193): BVH73_RS11205 (WP_079418699.1, 393 aa)
- RibB, 3,4-dihydroxy-2-butanone 4-phosphate synthase (COG0108; EC 4.1.99.12): BVH73_RS11185 (WP_079420552.1, 377 aa)
- RibE, 6,7-dimethyl-8-ribityllumazine synthase (COG0054; EC 2.5.1.78): BVH73_RS11180 (WP_079418691.1, 161 aa)
- RibC, Riboflavin synthase (COG0307; EC 2.5.1.9): BVH73_RS11200 (WP_079418697.1, 210 aa)
- RibF1, FAD synthase (COG0196; EC 2.7.7.2): BVH73_RS14615 (WP_079419885.1, 323 aa)
Not found in this genome: gch3 (COG2429), ArfB (COG1402), RibCA (COG1731), RifK (COG1339), RibL (COG0615)
